One subsystem of EMBL GEMs Janibacter melonis CD11 4, a genome-scale metabolic model of Janibacter melonis CD11 4: 15 reactions and 11 genes.
The model file names no subsystems; reactions are grouped by the subsystem or pathway that their identifiers have in BiGG, VMH, KEGG or MetaCyc, so a group may be only a fragment of its pathway.

- NADPH + Folate → 7,8-Dihydrofolate + NADP+ in the cytosol. Folate reductase (EC 1.5.1.3), encoded by WP_068273910.1.
- Glycolaldehyde + H2O + NAD+ → Glycolate + 2 H+ + NADH in the cytosol. Glycolaldehyde dehydrogenase (EC 1.2.1.21), encoded by WP_068270948.1.
- ATP + 2 Amino 4 hydroxy 6 hydroxymethyl 7 8 dihydropteridine → AMP + H+ + 2 Amino 4 hydroxy 6 hydroxymethyl 7 8 dihydropteridine diphosphate in the cytosol. 2-amino-4-hydroxy-6-hydroxymethyldihydropteridine diphosphokinase, encoded by WP_068273015.1.
- 4-Aminobenzoate + 2 Amino 4 hydroxy 6 hydroxymethyl 7 8 dihydropteridine diphosphate → Dihydropteroate + Diphosphate in the cytosol. Dihydropteroate synthase (EC 2.5.1.15), encoded by WP_068269777.1 or WP_068274221.1.
- 5-Formyltetrahydrofolate + H+ → H2O + 5,10-Methenyltetrahydrofolate in the cytosol. Aminomethyltransferase (EC 2.1.2.10), encoded by WP_068275194.1.
- H2O + 5,10-Methenyltetrahydrofolate ⇌ 10-Formyltetrahydrofolate + H+ in the cytosol. Methenyltetrahydrofolate cyclohydrolase (EC 3.5.4.9), encoded by WP_068274261.1.
- 10-Formyltetrahydrofolate + H2O → Formate + H+ + 5,6,7,8-Tetrahydrofolate in the cytosol. Formyltetrahydrofolate deformylase (EC 3.5.1.10), encoded by WP_068277438.1.
- Glycine + NAD+ + 5,6,7,8-Tetrahydrofolate → CO2 + 5,10-Methylenetetrahydrofolate + NADH + Ammonium in the cytosol. Glycine Cleavage System (EC 2.1.2.10), encoded by gcvH.
- 5,10-Methylenetetrahydrofolate + NADP+ ⇌ 5,10-Methenyltetrahydrofolate + NADPH in the cytosol. Methylenetetrahydrofolate dehydrogenase (NADP) (EC 1.5.1.5), encoded by WP_068274261.1.
- H2O + 5,10-Methenyltetrahydrofolate → 5-Formyltetrahydrofolate + H+ in the cytosol. Tetrahydrofolate aminomethyltransferase (EC 2.1.2.10), no gene assigned.
- 5-Formyltetrahydrofolate + ATP → ADP + 5,10-Methenyltetrahydrofolate + Phosphate in the cytosol. 5 formethyltetrahydrofolate cyclo ligase (EC 6.3.3.2), encoded by WP_068276738.1.
- 5,10-Methylenetetrahydrofolate + NAD+ → 5,10-Methenyltetrahydrofolate + NADH in the cytosol. Methylenetetrahydrofolate dehydrogenase  NAD (EC 1.5.1.15), encoded by WP_068274261.1.
- 2 H+ + 5,10-Methylenetetrahydrofolate + NADH → 5-Methyltetrahydrofolate + NAD+ in the cytosol. 5,10-methylenetetrahydrofolate reductase (NADH) (EC 1.5.1.20), encoded by WP_068275339.1.
- H+ + 5,10-Methylenetetrahydrofolate + NADH → 5-Methyltetrahydrofolate + NAD+ in the cytosol. 5,10-methylenetetrahydrofolate reductase (NADH) (EC 1.5.1.20), encoded by WP_068275339.1.
- 2 H+ + 5,10-Methylenetetrahydrofolate + NADPH → 5-Methyltetrahydrofolate + NADP+ in the cytosol. 5 10 methylenetetrahydrofolatereductase  NADPH (EC 1.5.1.20), encoded by WP_068275339.1.

Subsystem: Folate Metabolism